AGORA2 Bifidobacterium scardovii JCM 12489: Glycolysis/gluconeogenesis
Organism: Bifidobacterium scardovii JCM 12489
23 reactions and 22 genes.

1. alcohol dehydrogenase (ethanol), EC 1.1.1.1, 1.1.1.71
   Ethanol + NAD+ <-> Acetaldehyde + H+ + NADH  (cytosol)
   Genes: (g.239975.CDS.698 or g.239975.CDS.1457) or (g.239975.CDS.1457 or g.239975.CDS.698)

2. Aldehyde Dehydrogenase (Acetaldehyde, NAD), EC 1.2.1.3, 1.2.1.5
   Acetaldehyde + H2O + NAD+ -> Acetate + 2 H+ + NADH  (cytosol)
   Genes: g.239975.CDS.2026

3. Enolase, EC 4.2.1.11
   D-Glycerate 2-phosphate <-> H2O + Phosphoenolpyruvate  (cytosol)
   Genes: g.239975.CDS.626

4. Pyruvate Kinase, EC 2.7.1.40
   ADP + H+ + Phosphoenolpyruvate -> ATP + Pyruvate  (cytosol)
   Genes: g.239975.CDS.803

5. L-Lactate Dehydrogenase, EC 1.1.1.27
   L-lactate + NAD+ <-> H+ + NADH + Pyruvate  (cytosol)
   Genes: (g.239975.CDS.2578 or g.239975.CDS.1945) or (g.239975.CDS.2578 or g.239975.CDS.1945)

6. fructose-1-phosphate kinase, EC 2.7.1.56
   ATP + D-Fructose 1-phosphate -> ADP + D-Fructose 1,6-bisphosphate + H+  (cytosol)
   Genes: g.239975.CDS.1198

7. Fructose-Bisphosphate Aldolase, EC 4.1.2.13
   D-Fructose 1,6-bisphosphate <-> Dihydroxyacetone phosphate + Glyceraldehyde 3-phosphate  (cytosol)
   Genes: g.239975.CDS.1836

8. Triose-Phosphate Isomerase, EC 5.3.1.1
   Dihydroxyacetone phosphate <-> Glyceraldehyde 3-phosphate  (cytosol)
   Genes: g.239975.CDS.2002

9. Glyceraldehyde-3-Phosphate Dehydrogenase, EC 1.2.1.12, 1.2.1.59
   Glyceraldehyde 3-phosphate + NAD+ + phosphate <-> 3-Phospho-D-glyceroyl phosphate + H+ + NADH  (cytosol)
   Genes: g.239975.CDS.1622

10. Acylphosphatase, EC 3.6.1.7
   3-Phospho-D-glyceroyl phosphate + H2O -> 3-Phospho-D-glycerate + H+ + phosphate  (cytosol)
   Genes: g.239975.CDS.117

11. Phosphoglycerate Kinase, EC 2.7.2.3
   3-Phospho-D-glycerate + ATP <-> 3-Phospho-D-glyceroyl phosphate + ADP  (cytosol)
   Genes: g.239975.CDS.2112

12. Phosphoglycerate Mutase, EC 5.4.2.1, 5.4.2.11, 5.4.2.12
   D-Glycerate 2-phosphate <-> 3-Phospho-D-glycerate  (cytosol)
   Genes: g.239975.CDS.580

13. aldose 1-epimerase (glucose), reversible, EC 5.1.3.3
   beta D-glucose <-> D-glucose  (cytosol)
   Genes: g.239975.CDS.162 or g.239975.CDS.999

14. Hexokinase (D-Glucose:ATP), EC 2.7.1.1, 2.7.1.2
   ATP + D-glucose -> ADP + D-Glucose 6-phosphate + H+  (cytosol)

15. alpha-D-Glucose 6-phosphate ketol-isomerase, EC 5.3.1.9
   D-Glucose 6-phosphate <-> beta-D-glucose 6-phosphate  (cytosol)
   Genes: g.239975.CDS.2108

16. beta-D-Glucose 6-phosphate ketol-isomerase, EC 5.3.1.9
   beta-D-glucose 6-phosphate <-> D-Fructose 6-phosphate  (cytosol)
   Genes: g.239975.CDS.2108

17. Phosphofructokinase, EC 2.7.1.11
   ATP + D-Fructose 6-phosphate -> ADP + D-Fructose 1,6-bisphosphate + H+  (cytosol)

18. Glucose-6-Phosphate Isomerase, EC 5.3.1.9
   D-Glucose 6-phosphate <-> D-Fructose 6-phosphate  (cytosol)
   Genes: g.239975.CDS.2108

19. Phosphoglucomutase, EC 5.4.2.2, 5.4.2.5, 5.4.2.8
   D-Glucose 1-phosphate <-> D-Glucose 6-phosphate  (cytosol)
   Genes: g.239975.CDS.752 or g.239975.CDS.346

20. glucose-1-phosphate adenylyltransferase, EC 2.7.7.27
   ATP + D-Glucose 1-phosphate + H+ -> ADP alpha-D-glucoside(2-) + Diphosphate  (cytosol)
   Genes: g.239975.CDS.1062 and unknown gene

21. pyruvate dehydrogenase (dihydrolipoamide dehydrogenase), EC 1.8.1.4
   dihydrolipoamide + NAD+ -> H+ + lipoamide + NADH  (cytosol)
   Genes: g.239975.CDS.150 or g.239975.CDS.407

22. Phosphofructokinase, EC 2.7.1.11
   ATP + D-Tagatose 6-phosphate -> ADP + H+ + D-Tagatose 1,6-biphosphate  (cytosol)
   Genes: g.239975.CDS.1198

23. D-Glyceraldehyde:NAD+ Oxidoreductase Ec:1.2.1.3
   D-Glyceraldehyde + H2O + NAD+ <-> D-glycerate + 2 H+ + NADH  (cytosol)
   Genes: g.239975.CDS.2026

Genes: g.239975.CDS.117, g.239975.CDS.698, g.239975.CDS.1457, g.239975.CDS.2026, g.239975.CDS.626, g.239975.CDS.1836, g.239975.CDS.1198, g.239975.CDS.2108, g.239975.CDS.162, g.239975.CDS.999, g.239975.CDS.1622, g.239975.CDS.1062, g.239975.CDS.2578, g.239975.CDS.1945, g.239975.CDS.150, g.239975.CDS.407, g.239975.CDS.2112, g.239975.CDS.580, g.239975.CDS.752, g.239975.CDS.346, g.239975.CDS.803, g.239975.CDS.2002